A KEGG organism pathway
Organism: Artibeus jamaicensis (Jamaican fruit-eating bat) (Eukaryotes > Animals > Mammals > Chiroptera)
The steps and any description are KEGG's general ones. This genome's genes are matched to them by orthology.

Interactions and regulation (reference wiring, genes placed by orthology)
Key: -> activation, -| inhibition, => induced expression, =| repressed expression, --- binding, -+- dissociation, ..> indirect effect, -/- lost interaction, ... state change.
Acetylcholine -> CHRM1 group (CHRM1, CHRM2, CHRM3, CHRM4, CHRM5)
L-Adrenaline/L-Noradrenaline -> ADRA1A group (ADRA1A, ADRA1B, ADRA1D, ADRA2A, ADRA2B, ADRA2C, ADRB1, ADRB2, ADRB3)
Dopamine -> DRD1 group (DRD1, DRD2, DRD3, DRD4, DRD5, 119046202 [DRD1], 119065577 [DRD1])
GHRL -> GHSR/119063963 [GHSR]
KISS1 -> KISS1R
POMC -> MC2R group (MC2R, MC3R, MC4R, MC5R)
F2 group (F2, PLG, 119044340 [PRSS1_2_3], 119052944 [PRSS1_2_3], 128625794 [CTSG]) -> F2R group (F2R, F2RL1, F2RL2, F2RL3)
UTS2 -> UTS2R
AVP -> AVPR1A/AVPR1B/AVPR2
Anandamide/2-Arachidonoylglycerol -> CNR1/CNR2
2-Acetyl-1-alkyl-sn-glycero-3-phosphocholine -> PTAFR
ADM -> CALCR/CALCRL
CRH group (CRH, UCN, UCN2, UCN3) -> CRHR1/CRHR2
Calcitonin -> CALCR/CALCRL
LYPD6/LYPD6B/119064780 [LYNX1] -> CHRNA1 group (CHRNA1, CHRNA2, CHRNA3, CHRNA4, CHRNA5, CHRNA6, CHRNA7, CHRNA9, CHRNA10, CHRNB1, CHRNB2, CHRNB3, CHRNB4, CHRND, CHRNE, CHRNG)
N-Acetylaspartylglutamate -> GRIN1 group (GRIN1, GRIN2A, GRIN2B, GRIN2C, GRIN2D, GRIN3A, GRIN3B)
4-Aminobutanoate -> GABRA5 group (GABRA5, GABRA3, GABRA4, GABRA1, GABRA6, GABRA2, GABRB3, GABRB2, GABRB1, GABRD, GABRG2, GABRG3, GABRG1, GABRP, GABRR2, GABRR1, GABRQ)
Acetylcholine -> CHRNA1 group
Serotonin -> HTR1F group (HTR1F, HTR1D, HTR1E, HTR1B, HTR1A, HTR2A, HTR2B, HTR4, HTR5A, HTR6, HTR7)
Histamine -> HRH1 group (HRH1, HRH2, HRH3, HRH4, 119063064 [HRH4])
Tyramine/Tryptamine/Octopamine -> 119042534 [TAAR] group (119042534 [TAAR], 119042538 [TAAR], 119042539 [TAAR], 119042540 [TAAR], 119042542 [TAAR])
MLN -> MLNR
NMU/NMS -> NMUR1/NMUR2/119063961 [NMUR1]
NPFF -> NPFFR1/NPFFR2
PRLH -> PRLHR
PMCH -> MCHR1/MCHR2
GNRH1 -> GNRHR
TRH -> TRHR
GIP -> GIPR
GCG -> GCGR
GCG -> GLP1R/GLP2R
ATP/UTP/ADP -> P2RX1 group (P2RX1, P2RX2, P2RX3, P2RX4, P2RX5, P2RX7, P2RX6)
L-Glutamate -> GRIA1 group (GRIA1, GRIA2, GRIA3, GRIA4, GRIK1, GRIK2, GRIK3, GRIK4, GRIK5, GRID1, GRID2, GRIN1, GRIN2A, GRIN2B, GRIN2C, GRIN2D, GRIN3A, GRIN3B, 119050121 [GRID1])
L-Aspartate -> GRIA1 group
L-Cysteate -> GRIA1 group
L-Homocysteic acid -> GRIA1 group
APELA -> APLNR
AGT -> AGTR1/AGTR2/119059916 [AGTR2]
APLN -> APLNR
119041794 [PPY] -> NPY1R group (NPY1R, NPY2R, NPY4R2, NPY5R, GPR83, 119038817 [NPY4R], 119062500 [NPY6R])
NPS -> NPSR1
FSHB/CGA -> FSHR
CGA/119045987 [LHB] -> LHCGR
TSHB/CGA -> TSHR
GPHA2/GPHB5 -> TSHR
Melatonin -> MTNR1A/MTNR1B
1-Acyl-sn-glycerol 3-phosphate -> LPAR4 group (LPAR4, LPAR1, LPAR2, LPAR3)
GHRH -> GHRHR
PTH/PTH2 -> PTH1R/PTH2R
ADCYAP1 -> ADCYAP1R1
Glycine -> GLRA1 group (GLRA1, GLRA2, GLRA3, GLRB)
beta-Alanine -> GLRA1 group
Taurine -> GLRA1 group
N-Arachidonyldopamine -> TRPV1
NMB -> NMBR/GRPR/BRS3
119047624 [KNG]/128626265 [KNG] -> BDKRB1/BDKRB2
C3 -> C3AR1
Bombesin -> NMBR/GRPR/BRS3
NTS -> NTSR1
POMC/PENK/PDYN -> OPRD1 group (OPRD1, OPRK1, OPRM1, OPRL1, 119046519 [OPRK1])
Morphine -> OPRD1 group
Endomorphin-1/Endomorphin-2 -> OPRD1 group
Prostaglandin D2 -> PTGDR
Prostaglandin E2 -> GIPC1 group (GIPC1, PTGER1, PTGER2, PTGER3, PTGER4)
Sphingosine 1-phosphate/Sphinganine 1-phosphate -> S1PR1 group (S1PR1, S1PR3, S1PR2, S1PR4, S1PR5)
Leukotriene B4 -> LTB4R/LTB4R2
SCT -> SCTR
VIP -> VIPR1/VIPR2
N-Oleoyldopamine -> TRPV1
Anandamide -> TRPV1
Porphyrin -> TSPO2/TSPO
Palmitoylethanolamide -> TRPV1
C5 -> C5AR1
CCK -> CCKAR/CCKBR
Lipoxin A4 -> 119038456 [FPRL]/119038460 [FPRL]
119051201 [OXT] -> OXTR
SST/CORT -> SSTR1 group (SSTR1, SSTR2, SSTR3, SSTR5)
HCRT -> HCRTR1/HCRTR2
Prostaglandin F2alpha -> PTGFR
Prostaglandin I2 -> PTGIR
Thromboxane A2 -> TBXA2R
AGT -> MAS1
INSL3/INSL5 -> RXFP1/RXFP2/RXFP4
L-Glutamate/L-Aspartate/L-Cysteate -> GRM1 group (GRM1, GRM2, GRM3, GRM4, GRM5, GRM6, GRM7, GRM8, 119043238 [GRM8], 119047678 [GRM8])
GH1/119035949 [GH]/119035950 [GH] -> GHR
Cortisol -> NR3C1
Triiodothyronine/Thyroxine -> THRA/THRB
EDN1/EDN2/EDN3 -> EDNRA/EDNRB
GAL -> GALR1/GALR2/GALR3
SPX -> GALR1/GALR2/GALR3
TAC1/TAC4 -> TACR1
TAC1 -> TACR2
TAC3 -> TACR3
Adenosine -> ADORA1 group (ADORA1, ADORA2A, ADORA2B, ADORA3)
ATP/UTP/ADP -> P2RY2 group (P2RY2, P2RY1, P2RY4, P2RY6, LPAR6, P2RY10, LPAR4, GPR35, P2RY14, P2RY8, P2RY13, 119035100 [P2RY2], 119039446 [P2RY10], 119061078 [CXCR8])
Leukotriene C4/Leukotriene D4/Leukotriene E4 -> CYSLTR1
4-Aminobutanoate -> GABBR2/GABBR1/GPR156
LEP -> LEPR
PRL -> PRLR
Progesterone -> PGRMC2/PGRMC1
Progesterone -> PAQR9
Progesterone -> PGRMC2/PGRMC1

Genes
119044340: trypsin-like [K01312; EC 3.4.21.4]
119052944: anionic trypsin [K01312; EC 3.4.21.4]
F2 (119064411): prothrombin [K01313; EC 3.4.21.5]
PLG (119034890): plasminogen [K01315; EC 3.4.21.7]
128625794: cathepsin G-like [K01319; EC 3.4.21.20]
119047624: kininogen [K03898]
128626265: kininogen [K03898]
F2R (119048157): proteinase-activated receptor 1 [K03914]
BDKRB1 (119037951): B1 bradykinin receptor [K03915]
BDKRB2 (119037962): B2 bradykinin receptor [K03916]
C3 (119063704): complement C3 [K03990]
C5 (119035937): complement C5 isoform X1 [K03994]
C3AR1 (119065732): C3a anaphylatoxin chemotactic receptor [K04009]
C5AR1 (119056650): C5a anaphylatoxin chemotactic receptor 1 [K04010]
CHRM1 (119045439): muscarinic acetylcholine receptor M1 [K04129]
CHRM2 (119052925): muscarinic acetylcholine receptor M2 [K04130]
CHRM3 (119056082): muscarinic acetylcholine receptor M3 [K04131]
CHRM4 (119064490): muscarinic acetylcholine receptor M4 [K04132]
CHRM5 (119040261): muscarinic acetylcholine receptor M5 [K04133]
ADRA1A (119065196): alpha-1A adrenergic receptor isoform X1 [K04135]
ADRA1B (119054379): alpha-1B adrenergic receptor [K04136]
ADRA1D (119051203): alpha-1D adrenergic receptor [K04137]
ADRA2A (119064040): alpha-2A adrenergic receptor [K04138]
ADRA2B (119049998): alpha-2B adrenergic receptor [K04139]
ADRA2C (119035536): alpha-2C adrenergic receptor isoform X1 [K04140]
ADRB1 (119040081): beta-1 adrenergic receptor [K04141]
ADRB2 (119061394): beta-2 adrenergic receptor [K04142]
ADRB3 (119065031): beta-3 adrenergic receptor [K04143]
DRD1 (119036243): D(1A) dopamine receptor [K04144]
119046202: D(1A) dopamine receptor-like [K04144]
119065577: D(1A) dopamine receptor [K04144]
DRD2 (119062203): D(2) dopamine receptor [K04145]
DRD3 (119043035): D(3) dopamine receptor isoform X1 [K04146]
DRD4 (119062182): D(4) dopamine receptor [K04147]
HRH1 (119044802): histamine H1 receptor [K04149]
HRH2 (119036230): LOW QUALITY PROTEIN: histamine H2 receptor [K04150]
HRH3 (119055347): histamine H3 receptor [K04151]
HRH4 (119040984): histamine H4 receptor [K04152]
119063064: histamine H4 receptor-like [K04152]
HTR1F (119038146): 5-hydroxytryptamine receptor 1F [K04153]
HTR1D (119042239): 5-hydroxytryptamine receptor 1D [K04153]
HTR1E (119048401): 5-hydroxytryptamine receptor 1E [K04153]
HTR1B (119050338): 5-hydroxytryptamine receptor 1B [K04153]
HTR1A (119053282): 5-hydroxytryptamine receptor 1A [K04153]
HTR2A (119037301): 5-hydroxytryptamine receptor 2A isoform X1 [K04157]
HTR2B (119054300): 5-hydroxytryptamine receptor 2B isoform X1 [K04157]
HTR4 (119061402): 5-hydroxytryptamine receptor 4 [K04160]
HTR5A (119039290): LOW QUALITY PROTEIN: 5-hydroxytryptamine receptor 5A [K04161]
HTR6 (119045372): 5-hydroxytryptamine receptor 6 [K04162]
HTR7 (119057777): 5-hydroxytryptamine receptor 7 isoform X2 [K04163]
AGTR1 (119055972): type-1 angiotensin II receptor [K04166]
AGTR2 (119042988): type-2 angiotensin II receptor [K04167]
119059916: LOW QUALITY PROTEIN: type-2 angiotensin II receptor-like [K04167]
NMBR (119049003): neuromedin-B receptor [K04168]
GRPR (119058340): gastrin-releasing peptide receptor [K04169]
BRS3 (119058103): bombesin receptor subtype-3 [K04170]
119038456: LOW QUALITY PROTEIN: N-formyl peptide receptor 2-like [K04173]
119038460: N-formyl peptide receptor 2-like [K04173]
APLNR (119046702): apelin receptor [K04174]
CCKAR (119057816): cholecystokinin receptor type A [K04194]
CCKBR (119062028): gastrin/cholecystokinin type B receptor [K04195]
EDNRA (119061713): endothelin-1 receptor [K04197]
EDNRB (119055905): endothelin receptor type B [K04198]
MC2R (119036774): adrenocorticotropic hormone receptor [K04200]
MC3R (119040643): melanocortin receptor 3 [K04201]
MC4R (119054127): melanocortin receptor 4 [K04202]
MC5R (119065224): melanocortin receptor 5 [K04203]
NPY1R (119047401): neuropeptide Y receptor type 1 [K04204]
NPY2R (119065900): neuropeptide Y receptor type 2 [K04205]
119038817: neuropeptide Y receptor type 4-2 [K04206]
NPY4R2 (119053221): neuropeptide Y receptor type 4-2 [K04206]
NPY5R (119047400): neuropeptide Y receptor type 5 [K04207]
119062500: neuropeptide Y receptor type 6-like [K04208]
GPR83 (119046064): G-protein coupled receptor 83 [K04210]
NTSR1 (119055315): neurotensin receptor type 1 [K04211]
OPRD1 (119052495): delta-type opioid receptor [K04213]
119046519: kappa-type opioid receptor-like [K04214]
OPRK1 (119063882): kappa-type opioid receptor [K04214]
OPRM1 (119058438): mu-type opioid receptor isoform X2 [K04215]
OPRL1 (119061133): nociceptin receptor isoform X1 [K04216]
SSTR1 (119064172): somatostatin receptor type 1 [K04217]
SSTR2 (119036329): somatostatin receptor type 2 [K04218]
SSTR3 (119060270): somatostatin receptor type 3 [K04219]
SSTR5 (119058141): somatostatin receptor type 5 [K04221]
TACR1 (119038421): substance-P receptor [K04222]
TACR2 (119038132): substance-K receptor [K04223]
TACR3 (119065774): neuromedin-K receptor [K04224]
AVPR1A (119045541): vasopressin V1a receptor [K04226]
AVPR1B (119056804): vasopressin V1b receptor [K04227]
AVPR2 (119053114): vasopressin V2 receptor [K04228]
OXTR (119041461): oxytocin receptor [K04229]
GALR1 (119049473): galanin receptor type 1 [K04230]
GALR2 (119058570): galanin receptor type 2 [K04231]
GALR3 (119060440): galanin receptor type 3 [K04232]
F2RL1 (119048155): proteinase-activated receptor 2 [K04234]
F2RL2 (119048159): proteinase-activated receptor 3 [K04235]
F2RL3 (119046869): proteinase-activated receptor 4 isoform X1 [K04236]
HCRTR1 (119052373): orexin\/Hypocretin receptor type 1 [K04238]
HCRTR2 (119054236): orexin receptor type 2 [K04239]
NPFFR1 (119038194): LOW QUALITY PROTEIN: neuropeptide FF receptor 1 [K04240]
UTS2R (119058589): LOW QUALITY PROTEIN: urotensin-2 receptor [K04241]
FSHR (119060908): follicle-stimulating hormone receptor [K04247]
LHCGR (119060884): lutropin-choriogonadotropic hormone receptor [K04248]
TSHR (119056396): thyrotropin receptor isoform X2 [K04249]
GIPC1 (119049696): prostaglandin E2 receptor EP1 subtype isoform X1 [K04258]
PTGER1 (128625748): prostaglandin E2 receptor EP1 subtype isoform X1 [K04258]
PTGER2 (119057016): prostaglandin E2 receptor EP2 subtype [K04259]
PTGER3 (119045309): prostaglandin E2 receptor EP3 subtype isoform X1 [K04260]
PTGER4 (119044254): prostaglandin E2 receptor EP4 subtype [K04261]
PTGFR (119051402): prostaglandin F2-alpha receptor [K04262]
PTGIR (119056634): prostacyclin receptor isoform X1 [K04263]
TBXA2R (119063780): thromboxane A2 receptor [K04264]
ADORA1 (119060807): LOW QUALITY PROTEIN: adenosine receptor A1 [K04265]
ADORA2A (119059203): LOW QUALITY PROTEIN: adenosine receptor A2a [K04266]
ADORA2B (119064469): adenosine receptor A2b [K04267]
ADORA3 (119054592): adenosine receptor A3 [K04268]
119035100: LOW QUALITY PROTEIN: P2Y purinoceptor 3-like [K04269]
P2RY2 (119051741): P2Y purinoceptor 2 isoform X4 [K04269]
P2RY1 (119046175): P2Y purinoceptor 1 [K04270]
P2RY4 (119040210): P2Y purinoceptor 4 isoform X1 [K04271]
P2RY6 (119051743): P2Y purinoceptor 6 [K04272]
LPAR6 (119054194): lysophosphatidic acid receptor 6 [K04273]
119039446: putative P2Y purinoceptor 10 [K04274]
P2RY10 (119039456): putative P2Y purinoceptor 10 [K04274]
LPAR4 (119039478): lysophosphatidic acid receptor 4 [K04275]
GPR35 (119061055): G-protein coupled receptor 35 isoform X1 [K04276]
119061078: G-protein coupled receptor 35-like [K04276]
CNR1 (119061675): cannabinoid receptor 1 [K04277]
CNR2 (119042274): cannabinoid receptor 2 [K04278]
PTAFR (119052335): platelet-activating factor receptor [K04279]
GNRHR (119052689): gonadotropin-releasing hormone receptor isoform X1 [K04280]
TRHR (119064990): thyrotropin-releasing hormone receptor [K04282]
GHSR (119043467): growth hormone secretagogue receptor type 1 [K04284]
119063963: growth hormone secretagogue receptor type 1-like [K04284]
MTNR1A (119036922): melatonin receptor type 1A [K04285]
MTNR1B (119052919): LOW QUALITY PROTEIN: melatonin receptor type 1B [K04286]
S1PR1 (119054984): sphingosine 1-phosphate receptor 1 [K04288]
LPAR1 (119054717): lysophosphatidic acid receptor 1 [K04289]
S1PR3 (119040936): sphingosine 1-phosphate receptor 3 [K04290]
LPAR2 (119054785): lysophosphatidic acid receptor 2 [K04291]
S1PR2 (119037084): sphingosine 1-phosphate receptor 2 [K04292]
S1PR4 (119063735): sphingosine 1-phosphate receptor 4 [K04293]
LPAR3 (119062890): lysophosphatidic acid receptor 3 [K04294]
S1PR5 (119055664): sphingosine 1-phosphate receptor 5 [K04295]
LTB4R (119037311): LOW QUALITY PROTEIN: leukotriene B4 receptor 1 [K04296]
LTB4R2 (119037310): leukotriene B4 receptor 2 [K04297]
P2RY14 (119042385): P2Y purinoceptor 14 [K04299]
MAS1 (119034885): proto-oncogene Mas [K04303]
RXFP1 (119034634): relaxin receptor 1 [K04306]
RXFP2 (119037407): relaxin receptor 2 [K04307]
PRLHR (119040046): prolactin-releasing peptide receptor [K04314]
MCHR1 (119060160): melanin-concentrating hormone receptor 1 isoform X1 [K04320]
CYSLTR1 (119039443): cysteinyl leukotriene receptor 1 [K04322]
PTGDR (119056994): prostaglandin D2 receptor [K04332]
CALCR (119062154): calcitonin receptor [K04576]
CALCRL (119062108): calcitonin gene-related peptide type 1 receptor [K04577]
CRHR1 (119062712): corticotropin-releasing factor receptor 1 [K04578]
CRHR2 (119035284): corticotropin-releasing factor receptor 2 isoform X2 [K04579]
GIPR (119042967): gastric inhibitory polypeptide receptor [K04580]
GLP1R (119050080): glucagon-like peptide 1 receptor [K04581]
GLP2R (119056591): glucagon-like peptide 2 receptor isoform X1 [K04582]
GCGR (119058557): glucagon receptor isoform X3 [K04583]
GHRHR (119035269): growth hormone-releasing hormone receptor [K04584]
PTH1R (119037792): parathyroid hormone\/parathyroid hormone-related peptide receptor isoform X1 [K04585]
PTH2R (119064366): parathyroid hormone 2 receptor [K04586]
ADCYAP1R1 (119035237): pituitary adenylate cyclase-activating polypeptide type I receptor isoform X1 [K04587]
SCTR (119050216): secretin receptor isoform X1 [K04588]
VIPR1 (119051457): vasoactive intestinal polypeptide receptor 1 isoform X1 [K04589]
VIPR2 (119039237): vasoactive intestinal polypeptide receptor 2 [K04590]
GRM1 (119049056): metabotropic glutamate receptor 1 isoform X1 [K04603]
GRM5 (119043577): metabotropic glutamate receptor 5 isoform X1 [K04604]
GRM2 (119036693): metabotropic glutamate receptor 2 [K04605]
GRM3 (119036999): metabotropic glutamate receptor 3 [K04606]
GRM4 (119041244): metabotropic glutamate receptor 4 isoform X1 [K04607]
GRM6 (119039544): metabotropic glutamate receptor 6 [K04608]
GRM7 (119041432): metabotropic glutamate receptor 7 [K04609]
119043238: metabotropic glutamate receptor 8-like [K04610]
119047678: metabotropic glutamate receptor 8 isoform X1 [K04610]
GRM8 (119047695): metabotropic glutamate receptor 8 isoform X1 [K04610]
GABBR2 (119045908): gamma-aminobutyric acid type B receptor subunit 2 [K04615]
GABBR1 (119065154): gamma-aminobutyric acid type B receptor subunit 1 isoform X1 [K04615]
GPR156 (119045179): probable G-protein coupled receptor 156 isoform X1 [K04617]
CHRNA1 (119057216): nicotinic acetylcholine receptor alpha-1 [K04803]
CHRNA2 (119044635): nicotinic acetylcholine receptor alpha-2 [K04804]
CHRNA3 (119057259): nicotinic acetylcholine receptor alpha-3 [K04805]
CHRNA4 (119055343): nicotinic acetylcholine receptor alpha-4 [K04806]
CHRNA5 (119057258): nicotinic acetylcholine receptor alpha-5 [K04807]
CHRNA6 (119063073): nicotinic acetylcholine receptor alpha-6 [K04808]
CHRNA7 (119049769): neuronal acetylcholine receptor subunit alpha-7 [K04809]
CHRNA9 (119043891): nicotinic acetylcholine receptor alpha-9 [K04810]
CHRNA10 (119042114): nicotinic acetylcholine receptor alpha-10 [K04811]
CHRNB1 (119037133): nicotinic acetylcholine receptor beta-1 [K04812]
CHRNB2 (119061816): nicotinic acetylcholine receptor beta-2 [K04813]
CHRNB3 (119063072): nicotinic acetylcholine receptor beta-3 [K04814]
CHRNB4 (119057253): nicotinic acetylcholine receptor beta-4 [K04815]
CHRND (119054301): nicotinic acetylcholine receptor delta [K04816]
CHRNE (119043210): nicotinic acetylcholine receptor epsilon [K04817]
CHRNG (119054325): nicotinic acetylcholine receptor gamma [K04818]
119042534: trace amine-associated receptor 4-like [K05051]
119042538: trace amine-associated receptor 1 [K05051]
119042539: trace amine-associated receptor 2 [K05051]
119042540: trace amine-associated receptor 5 [K05051]
119042542: trace amine-associated receptor 3 [K05051]
NMUR1 (119054307): LOW QUALITY PROTEIN: neuromedin-U receptor 1 [K05052]
119063961: growth hormone secretagogue receptor type 1-like [K05052]
NMUR2 (119057975): neuromedin-U receptor 2 [K05053]
MCHR2 (119049478): LOW QUALITY PROTEIN: melanin-concentrating hormone receptor 2 [K05054]
LEPR (119063534): leptin receptor isoform X1 [K05062]
GHR (119044242): growth hormone receptor isoform X3 [K05080]
PRLR (119037020): prolactin receptor isoform X1 [K05081]
GABRA5 (119039863): gamma-aminobutyric acid receptor subunit alpha-5 [K05175]
GABRA3 (119040358): gamma-aminobutyric acid receptor subunit alpha-3 [K05175]
GABRA4 (119046076): gamma-aminobutyric acid receptor subunit alpha-4 isoform X1 [K05175]
GABRA1 (119046611): gamma-aminobutyric acid receptor subunit alpha-1 isoform X1 [K05175]
GABRA6 (119046615): gamma-aminobutyric acid receptor subunit alpha-6 [K05175]
GABRA2 (119054041): gamma-aminobutyric acid receptor subunit alpha-2 isoform X1 [K05175]
GABRB3 (119039862): gamma-aminobutyric acid receptor subunit beta-3 isoform X1 [K05181]
GABRB2 (119046610): gamma-aminobutyric acid receptor subunit beta-2 [K05181]
GABRB1 (119063567): gamma-aminobutyric acid receptor subunit beta-1 [K05181]
GABRD (119050578): gamma-aminobutyric acid receptor subunit delta [K05184]
GABRG2 (119039300): gamma-aminobutyric acid receptor subunit gamma-2 isoform X1 [K05186]
GABRG3 (119039859): gamma-aminobutyric acid receptor subunit gamma-3 [K05186]
GABRG1 (119054042): gamma-aminobutyric acid receptor subunit gamma-1 [K05186]
GABRP (119036225): gamma-aminobutyric acid receptor subunit pi [K05189]
GABRR2 (119038682): gamma-aminobutyric acid receptor subunit rho-2 [K05190]
GABRR1 (119038689): gamma-aminobutyric acid receptor subunit rho-1 isoform X1 [K05190]
GABRQ (119040365): gamma-aminobutyric acid receptor subunit theta [K05192]
GLRA1 (119057968): glycine receptor alpha-1 [K05193]
GLRA2 (119058369): glycine receptor alpha-2 [K05194]
GLRA3 (119048390): glycine receptor alpha-3 [K05195]
GLRB (119034633): glycine receptor beta [K05196]
GRIA1 (119057963): glutamate receptor 1 isoform X1 [K05197]
GRIA2 (119034644): glutamate receptor 2 isoform X1 [K05198]
GRIA3 (119055847): glutamate receptor 3 isoform X1 [K05199]
GRIA4 (119061181): glutamate receptor 4 isoform X1 [K05200]
GRIK1 (119061020): glutamate receptor, ionotropic kainate 1 [K05201]
GRIK2 (119042005): glutamate receptor, ionotropic kainate 2 [K05202]
GRIK3 (119052441): glutamate receptor, ionotropic kainate 3 [K05203]
GRIK4 (119047534): glutamate receptor, ionotropic kainate 4 [K05204]
GRIK5 (119060141): glutamate receptor, ionotropic kainate 5 [K05205]
119050121: glutamate receptor delta-1 subunit [K05206]
GRID1 (119062386): glutamate receptor delta-1 subunit [K05206]
GRID2 (119061916): glutamate receptor delta-2 subunit [K05207]
GRIN1 (119036136): glutamate receptor ionotropic, NMDA 1 isoform X1 [K05208]
GRIN2A (119041361): glutamate receptor ionotropic, NMDA 2A isoform X1 [K05209]
GRIN2B (119042816): glutamate receptor ionotropic, NMDA 2B [K05210]
GRIN2C (119065316): glutamate receptor ionotropic, NMDA 2C isoform X1 [K05211]
GRIN2D (119045219): glutamate receptor ionotropic, NMDA 2D [K05212]
GRIN3A (119044846): glutamate receptor ionotropic, NMDA 3A [K05213]
GRIN3B (119044589): glutamate receptor ionotropic, NMDA 3B [K05214]
P2RX1 (119040171): P2X purinoceptor 1 isoform X1 [K05215]
P2RX2 (119060727): P2X purinoceptor 2 isoform X1 [K05216]
P2RX3 (119046700): P2X purinoceptor 3 [K05217]
P2RX4 (119048805): P2X purinoceptor 4 [K05218]
P2RX5 (119040169): P2X purinoceptor 5 isoform X1 [K05219]
P2RX7 (119048815): P2X purinoceptor 7 isoform X1 [K05220]
P2RX6 (119038912): LOW QUALITY PROTEIN: P2X purinoceptor 6 [K05221]
TRPV1 (119040154): transient receptor potential cation channel subfamily V member 1 [K05222]
NMB (119052141): neuromedin B [K05223]
APLN (119050669): apelin [K05225]
CCK (119051492): cholecystokinin [K05226]
EDN3 (119055330): endothelin-3 [K05227]
POMC (119050328): pro-opiomelanocortin [K05228]
PMCH (119060586): pro-melanin-concentrating hormone [K05229]
119041794: pancreatic prohormone-like [K05234]
NTS (119047558): neurotensin [K05235]
SST (119039113): somatostatin [K05237]
CORT (119064085): cortistatin [K05238]
CORT (119064086): cortistatin [K05238]
TAC1 (119042890): tachykinin 1 [K05239]
TAC3 (119062542): tachykinin 3 [K05240]
TAC4 (119052663): tachykinin 4 [K05241]
AVP (119051191): arginine vasopressin [K05242]
119051201: oxytocin-neurophysin 1 [K05243]
GAL (119041877): galanin [K05244]
HCRT (119037480): hypocretin (orexin) neuropeptide [K05246]
NPFF (119043526): neuropeptide FF-amide peptide [K05247]
UTS2 (119055937): urotensin 2 [K05248]
NMU (128625806): neuromedin U [K05249]
FSHB (119035326): follitropin subunit beta [K05250]
TSHB (119041738): thyrotropin subunit beta [K05251]
GNRH1 (119062479): gonadotropin-releasing hormone [K05252]
TRH (119044763): thyrotropin-releasing hormone [K05253]
GHRL (119038327): ghrelin [K05254]
CRH (119051982): corticotropin-releasing hormone [K05256]
UCN2 (119036598): urocortin 2/3 [K05257]
UCN3 (119057317): urocortin 2/3 [K05257]
GIP (119052650): gastric inhibitory polypeptide [K05258]
GCG (119045635): glucagon [K05259]
GHRH (119063179): growth hormone-releasing hormone [K05260]
PTH (119050278): parathyroid hormone [K05261]
ADCYAP1 (119057696): pituitary adenylate cyclase-activating polypeptide [K05262]
SCT (119062183): secretin [K05263]
VIP (119058452): vasoactive intestinal peptide [K05264]
MLN (119041226): motilin [K05265]
MLNR (119044567): motilin receptor [K05266]
NPB (119058587): preproneuropeptide B [K05267]
PRLH (119060940): prolactin-releasing peptide [K05269]
LEP (119065641): leptin isoform X1 [K05424]
119035949: chorionic somatomammotropin hormone 1-like [K05438]
119035950: chorionic somatomammotropin hormone 2-like [K05438]
GH1 (119036309): somatotropin [K05438]
PRL (119038724): prolactin [K05439]
THRA (119045751): thyroid hormone receptor alpha [K05547]
TSPO2 (119055510): translocator protein 2 isoform X1 [K05770, K28974]
TSPO (119060573): translocator protein [K05770]
NR3C1 (119046585): glucocorticoid receptor [K05771]
DRD5 (119035602): D(1B) dopamine receptor [K05840]
DRD5 (119053034): D(1B) dopamine receptor [K05840]
THRB (119048337): thyroid hormone receptor beta [K08362]
KISS1R (119044578): kiSS-1 receptor [K08374]
NPFFR2 (119052792): neuropeptide FF receptor 2 [K08375]
NPSR1 (119035201): neuropeptide S receptor [K08376]
QRFPR (119037693): pyroglutamylated RF-amide peptide receptor [K08378]
P2RY8 (119045700): P2Y purinoceptor 8 isoform X1 [K08386]
P2RY13 (119042386): P2Y purinoceptor 13 [K08388]
RXFP4 (119039798): LOW QUALITY PROTEIN: relaxin-3 receptor 2 [K08398]
119045987: lutropin subunit beta [K08521]
CGA (119048400): glycoprotein hormones alpha chain [K08522]
AGT (119042933): angiotensinogen [K09821]
ADM (119040777): adrenomedullin [K12333]
PDYN (119046254): proenkephalin-B [K15840]
EDN1 (119054876): endothelin-1 [K16366]
EDN2 (119052396): endothelin-2 [K16367]
PGRMC2 (119037620): membrane-associated progesterone receptor component [K17278]
PGRMC1 (119062997): membrane-associated progesterone receptor component [K17278]
PENK (119064945): proenkephalin-A [K18832]
INSL3 (119046820): insulin-like 3 [K21999]
INSL5 (119063527): insulin-like 5 [K22001]
KISS1 (119055069): metastasis-suppressor KiSS-1 [K23140]
UCN (119050382): urocortin [K23142]
PTH2 (119046026): tuberoinfundibular peptide of 39 residues [K23143]
APELA (119045720): apelin receptor early endogenous ligand [K25355]
LYPD6 (119065587): Ly-6/uPAR domain-containing protein 6 [K25367]
LYPD6B (119065589): Ly-6/uPAR domain-containing protein 6B [K25368]
119064780: Ly-6/neurotoxin-like protein 1 [K25369]
GPHA2 (119050248): glycoprotein hormone alpha-2 [K25483]
GPHB5 (119034872): glycoprotein hormone beta-5 [K25484]
NMS (119046158): neuromedin S [K25690]
NPS (128627957): neuropeptide S [K25691]
SPX (119042850): spexin [K25694]
PAQR9 (119055242): membrane progestin receptor epsilon [K26170]
OGFRL1 (119040709): opioid growth factor receptor-like protein 1 isoform X1 [K27951]
OGFR (119055346): opioid growth factor receptor [K27951]

Name of this pathway: Neuroactive ligand-receptor interaction - Artibeus jamaicensis (Jamaican fruit-eating bat)
KEGG pathway ajm04080
Class: Environmental Information Processing > Signaling molecules and interaction
